L-leucine degradation in Poecilia reticulata

Class: Amino-acid degradation. Proteins placed by automatic annotation (unreviewed entries).

Sub-pathway: (S)-3-hydroxy-3-methylglutaryl-CoA from 3-isovaleryl-CoA
Step 1 of 3: isovaleryl-CoA dehydrogenase (EC 1.3.8.4); short-chain acyl-CoA dehydrogenase (EC 1.3.8.1). Genes: ENSPREG00000016575.1 (A0A3P9PS09)
  3-methylbutanoyl-CoA + oxidized [electron-transfer flavoprotein] + H(+) = 3-methylbut-2-enoyl-CoA + reduced [electron-transfer flavoprotein] [RHEA:12276]
  butanoyl-CoA + oxidized [electron-transfer flavoprotein] + H(+) = (2E)-butenoyl-CoA + reduced [electron-transfer flavoprotein] [RHEA:24004]
  hexanoyl-CoA + oxidized [electron-transfer flavoprotein] + H(+) = (2E)-hexenoyl-CoA + reduced [electron-transfer flavoprotein] [RHEA:43464]
  pentanoyl-CoA + oxidized [electron-transfer flavoprotein] + H(+) = (2E)-pentenoyl-CoA + reduced [electron-transfer flavoprotein] [RHEA:43456]
Step 2 of 3: methylcrotonoyl-CoA carboxylase (EC 6.4.1.4). Genes: ENSPREG00000008969.1 (A0A3P9NUE3), ENSPREG00000022798.1 (A0A3P9QHR4)
  3-methylbut-2-enoyl-CoA + hydrogencarbonate + ATP = 3-methyl-(2E)-glutaconyl-CoA + ADP + phosphate + H(+) [RHEA:13589]
